Cysteine and methionine metabolism - Paracoccus yeei
KEGG pathway pye00270
Organism: Paracoccus yeei (Prokaryotes > Bacteria > Alphaproteobacteria > Paracoccus)
Derived from the reference map by orthology, which does not show that the pathway is active here.
Class: Metabolism > Amino acid metabolism

[Cysteine biosynthesis, serine => cysteine (module M00021, complete in this genome)]
1) L-Serine <=> O-Acetyl-L-serine. L-Serine + Acetyl-CoA <=> O-Acetyl-L-serine + CoA (R00586, EC 2.3.1.30). Catalysed by serine O-acetyltransferase: A6J80_19075, A6J80_01330, cysE (A6J80_04970).
2) O-Acetyl-L-serine + Hydrogen sulfide => L-Cysteine. O-Acetyl-L-serine + Hydrogen sulfide <=> L-Cysteine + Acetate (R00897, EC 2.5.1.47). Catalysed by cysteine synthase: A6J80_13595, cysK (A6J80_01170).

[Methionine biosynthesis, aspartate => homoserine => methionine (module M00017, partly present)]
1) L-Aspartate => 4-Phospho-L-aspartate. ATP + L-Aspartate <=> ADP + 4-Phospho-L-aspartate (R00480, EC 2.7.2.4). Catalysed by aspartate kinase: A6J80_15395.
2) 4-Phospho-L-aspartate => L-Aspartate 4-semialdehyde. L-Aspartate 4-semialdehyde + Orthophosphate + NADP+ <=> 4-Phospho-L-aspartate + NADPH + H+ (R02291, EC 1.2.1.11). Catalysed by aspartate-semialdehyde dehydrogenase: A6J80_09410.
3) L-Aspartate 4-semialdehyde <=> L-Homoserine. L-Homoserine + NAD+ <=> L-Aspartate 4-semialdehyde + NADH + H+ (R01773, EC 1.1.1.3). Catalysed by homoserine dehydrogenase: A6J80_17665. Alternatively: L-Homoserine + NADP+ <=> L-Aspartate 4-semialdehyde + NADPH + H+ (R01775, EC 1.1.1.3). Catalysed by homoserine dehydrogenase: A6J80_17665.
4) L-Homoserine <=> O-Succinyl-L-homoserine. Succinyl-CoA + L-Homoserine <=> CoA + O-Succinyl-L-homoserine (R01777, EC 2.3.1.46). Catalysed by homoserine O-succinyltransferase/O-acetyltransferase: A6J80_04630.
5) O-Succinyl-L-homoserine => L-Cystathionine. Reaction R03260. No gene is listed for this step.
6) From the product of step 3: L-Homoserine => O-Phospho-L-homoserine. Reaction R01771. No gene is listed for this step.
7) O-Phospho-L-homoserine => L-Cystathionine. Reaction R13363. No gene is listed for this step.
8) L-Cystathionine => L-Homocysteine. L-Cystathionine + H2O <=> L-Homocysteine + Ammonia + Pyruvate (R01286, EC 4.4.1.13). Catalysed by cysteine-S-conjugate beta-lyase: metC (A6J80_20810), metC (A6J80_20875); cysteine-S-conjugate beta-lyase: A6J80_06890.
9) L-Homocysteine => L-Methionine. 5-Methyltetrahydrofolate + L-Homocysteine <=> Tetrahydrofolate + L-Methionine (R00946, EC 2.1.1.13). Catalysed by 5-methyltetrahydrofolate--homocysteine methyltransferase: A6J80_03160, A6J80_15095. Alternatively: 5-Methyltetrahydropteroyltri-L-glutamate + L-Homocysteine <=> Tetrahydropteroyltri-L-glutamate + L-Methionine (R04405, EC 2.1.1.14). Catalysed by 5-methyltetrahydropteroyltriglutamate--homocysteine methyltransferase: A6J80_20730.

[Methionine degradation (module M00035, partly present)]
1) L-Methionine => S-Adenosyl-L-methionine. Orthophosphate + Diphosphate + S-Adenosyl-L-methionine <=> ATP + L-Methionine + H2O (R00177, EC 2.5.1.6). Catalysed by S-adenosylmethionine synthetase: A6J80_05470.
2) S-Adenosyl-L-methionine => S-Adenosyl-L-homocysteine. S-Adenosyl-L-methionine + DNA cytosine <=> S-Adenosyl-L-homocysteine + 5-Methylcytosine in DNA (R04858, EC 2.1.1.37). Catalysed by DNA (cytosine-5)-methyltransferase 1: A6J80_10735, A6J80_10615.
3) S-Adenosyl-L-homocysteine => L-Homocysteine. S-Adenosyl-L-homocysteine + H2O <=> Adenosine + L-Homocysteine (R00192, EC 3.13.2.1). Catalysed by adenosylhomocysteinase: A6J80_10355.
4) L-Serine + L-Homocysteine => L-Cystathionine. Reaction R01290. No gene is listed for this step.

[Further reactions]
5'-Methylthioadenosine => 5-Methylthio-D-ribose. 5'-Methylthioadenosine + H2O <=> Adenine + 5-Methylthio-D-ribose (R01401, EC 3.2.2.9). Catalysed by adenosylhomocysteine nucleosidase: A6J80_09415.
5'-Methylthioadenosine => S-Methyl-5-thio-D-ribose 1-phosphate. 5'-Methylthioadenosine + Orthophosphate <=> Adenine + S-Methyl-5-thio-D-ribose 1-phosphate (R01402, EC 2.4.2.28). Catalysed by purine-nucleoside/S-methyl-5'-thioadenosine phosphorylase / adenosine deaminase: pgeF (A6J80_15650).
S-Adenosyl-L-homocysteine => S-Ribosyl-L-homocysteine. S-Adenosyl-L-homocysteine + H2O <=> S-Ribosyl-L-homocysteine + Adenine (R00194, EC 3.2.2.9). Catalysed by adenosylhomocysteine nucleosidase: A6J80_09415.
Methanethiol => L-Methionine. O-Acetyl-L-homoserine + Methanethiol <=> L-Methionine + Acetate (R00651, EC 2.5.1.49). Catalysed by O-acetylhomoserine (thiol)-lyase: A6J80_12915.
L-Homoserine => O-Acetyl-L-homoserine. Acetyl-CoA + L-Homoserine <=> CoA + O-Acetyl-L-homoserine (R01776, EC 2.3.1.31). Catalysed by homoserine O-succinyltransferase/O-acetyltransferase: A6J80_04630.
O-Acetyl-L-homoserine => L-Homocysteine. O-Acetyl-L-homoserine + Hydrogen sulfide <=> L-Homocysteine + Acetate (R01287, EC 2.5.1.49). Catalysed by O-acetylhomoserine (thiol)-lyase: A6J80_12915.
O-Acetyl-L-homoserine => L-Homocysteine. O-Acetyl-L-homoserine + Thiosulfate + Thioredoxin + H+ <=> L-Homocysteine + Sulfite + Thioredoxin disulfide + Acetate (R02026). Catalysed by O-acetylhomoserine (thiol)-lyase: A6J80_12915.
2-Oxobutanoate <=> (S)-2-Aminobutanoate. (S)-2-Aminobutanoate + 2-Oxoglutarate <=> 2-Oxobutanoate + L-Glutamate (R10991, EC 2.6.1.42). Catalysed by branched-chain amino acid aminotransferase: A6J80_11520, A6J80_20565.
(S)-2-Aminobutanoate => gamma-L-Glutamyl-L-2-aminobutyrate. ATP + L-Glutamate + (S)-2-Aminobutanoate <=> ADP + Orthophosphate + gamma-L-Glutamyl-L-2-aminobutyrate (R10993, EC 6.3.2.2). Catalysed by glutamate---cysteine ligase: A6J80_04775.
gamma-L-Glutamyl-L-2-aminobutyrate => Ophthalmate. ATP + gamma-L-Glutamyl-L-2-aminobutyrate + Glycine <=> ADP + Orthophosphate + Ophthalmate (R10994, EC 6.3.2.3). Catalysed by glutathione synthase: A6J80_03120.
O-Succinyl-L-homoserine => L-Homocysteine. O-Succinyl-L-homoserine + Hydrogen sulfide <=> L-Homocysteine + Succinate (R01288, EC 2.5.1.-). Catalysed by O-succinylhomoserine sulfhydrylase: metZ (A6J80_14365).
L-Cysteine <=> Pyruvate. L-Cysteine + H2O <=> Hydrogen sulfide + Pyruvate + Ammonia (R00782, EC 4.4.1.13). Catalysed by cysteine-S-conjugate beta-lyase: metC; cysteine-S-conjugate beta-lyase: A6J80_06890.
3-Sulfino-L-alanine => 3-Sulfinylpyruvate. 3-Sulfino-L-alanine + 2-Oxoglutarate <=> 3-Sulfinylpyruvate + L-Glutamate (R02619, EC 2.6.1.1). Catalysed by aspartate aminotransferase: A6J80_16010; aspartate aminotransferase: A6J80_12475.
Mercaptopyruvate => Pyruvate. Mercaptopyruvate + Thioredoxin <=> Hydrogen sulfide + Pyruvate + Thioredoxin disulfide (R03105, EC 2.8.1.2). Catalysed by thiosulfate/3-mercaptopyruvate sulfurtransferase: A6J80_12480.
L-Cysteine <=> Mercaptopyruvate. L-Cysteine + 2-Oxoglutarate <=> Mercaptopyruvate + Glutamate (R00896, EC 2.6.1.1). Catalysed by aspartate aminotransferase: A6J80_16010; aspartate aminotransferase: A6J80_12475.
L-Cysteate <=> 3-Sulfopyruvate. L-Cysteate + 2-Oxoglutarate <=> 3-Sulfopyruvate + L-Glutamate (R02433, EC 2.6.1.1). Catalysed by aspartate aminotransferase: A6J80_16010; aspartate aminotransferase: A6J80_12475.
L-Cysteate => HSO3- + Pyruvate. L-Cysteate + H2O <=> Pyruvate + HSO3- + Ammonia (R07634, EC 4.4.1.25). Catalysed by L-cysteate sulfo-lyase: A6J80_16380.
L-Cystine => Thiocysteine. L-Cystine + H2O <=> Pyruvate + Ammonia + Thiocysteine (R02408, EC 4.4.1.13). Catalysed by cysteine-S-conjugate beta-lyase: metC; cysteine-S-conjugate beta-lyase: A6J80_06890.
L-Serine => Dehydroalanine. L-Serine <=> Dehydroalanine + H2O (R00590, EC 4.3.1.17). Catalysed by L-serine dehydratase: A6J80_05145.
O-Phospho-L-serine <=> 3-Phosphonooxypyruvate. O-Phospho-L-serine + 2-Oxoglutarate <=> 3-Phosphonooxypyruvate + L-Glutamate (R04173, EC 2.6.1.52). Catalysed by phosphoserine aminotransferase: A6J80_07770.
3-Phosphonooxypyruvate <=> 3-Phospho-D-glycerate. 3-Phospho-D-glycerate + NAD+ <=> 3-Phosphonooxypyruvate + NADH + H+ (R01513, EC 1.1.1.95). Catalysed by D-3-phosphoglycerate dehydrogenase / 2-oxoglutarate reductase: A6J80_07765, A6J80_12630, A6J80_19525, A6J80_19685.
O-Phospho-L-serine => L-Cysteine. O-Phospho-L-serine + Hydrogen sulfide <=> L-Cysteine + Orthophosphate (R07274, EC 2.5.1.47). Catalysed by cysteine synthase: A6J80_13595, cysK.
L-Methionine S-oxide => L-Methionine. L-Methionine + Thioredoxin disulfide + H2O <=> L-Methionine S-oxide + Thioredoxin (R02025, EC 1.8.4.14). Catalysed by L-methionine (R)-S-oxide reductase: A6J80_09555.
(2R)-3-Sulfolactate <=> 3-Sulfopyruvate. (2R)-3-Sulfolactate + NAD+ <=> 3-Sulfopyruvate + NADH + H+ (R07136, EC 1.1.1.37). Catalysed by malate dehydrogenase: mdh (A6J80_13285).
D-Cysteate + H2O <=> Pyruvate + HSO3- + Ammonia (R13759). Catalysed by L-cysteate sulfo-lyase: A6J80_16380.

[Modules complete in this genome]
Cysteine biosynthesis, serine => cysteine (M00021)
